Organism: Sorghum bicolor
Source: SorghumBicolorCyc table of 20230103 (computationally predicted pathway/genome database)

Steps:
1. glycerone phosphate + NAD(P)H + H+ => sn-glycerol 3-phosphate + NAD(P)+ (EC 1.1.1.94)
   no enzyme is linked to this step in the database
2. an acyl-CoA + sn-glycerol 3-phosphate => a 2-lysophosphatidate + coenzyme A (EC 2.3.1.15)
   enzyme: acyl-CoA:sn-glycerol-3-phosphate 1-O-acyltransferase, encoded by Sobic.003G142500, Sobic.003G229700, Sobic.003G360700, Sobic.003G114200, Sobic.009G157000, Sobic.009G162000, Sobic.009G202600, Sobic.005G214400, Sobic.008G130800, Sobic.001G099300, Sobic.001G250200, Sobic.001G283700, Sobic.001G026100, Sobic.001G493300, Sobic.006G041266, Sobic.002G325300
3. an acyl-CoA + a 2-lysophosphatidate => a phosphatidate + coenzyme A (EC 2.3.1.51)
   enzyme: acyl-CoA:1-acyl-sn-glycerol-3-phosphate 2-O-acyltransferase, encoded by Sobic.003G317500, Sobic.009G188900, Sobic.009G015800, Sobic.005G197100, Sobic.008G112100, Sobic.001G206000, Sobic.006G221500, Sobic.002G267500
4. CTP + a phosphatidate + H+ => a CDP-diacylglycerol + diphosphate (EC 2.7.7.41)
   enzyme: CTP:phosphatidate cytidyltransferase, encoded by Sobic.003G073800, Sobic.003G301900, Sobic.005G149300, Sobic.004G025400, Sobic.002G167100
5. a CDP-diacylglycerol + sn-glycerol 3-phosphate => CMP + a phosphatidylglycerophosphate + H+ (EC 2.7.8.5)
   enzyme: phosphatidylglycerophosphate synthase, encoded by Sobic.003G321900
6. a phosphatidylglycerophosphate + H2O => a phosphatidylglycerol + phosphate (EC 3.1.3.27)
   enzyme: phosphatidylglycerophosphatase, encoded by Sobic.003G324100

Genes (31): Sobic.003G142500, Sobic.003G229700, Sobic.003G360700, Sobic.003G114200, Sobic.009G157000, Sobic.009G162000, Sobic.009G202600, Sobic.005G214400, Sobic.008G130800, Sobic.001G099300, Sobic.001G250200, Sobic.001G283700, Sobic.001G026100, Sobic.001G493300, Sobic.006G041266, Sobic.002G325300, Sobic.003G317500, Sobic.009G188900, Sobic.009G015800, Sobic.005G197100, Sobic.008G112100, Sobic.001G206000, Sobic.006G221500, Sobic.002G267500, Sobic.003G073800, Sobic.003G301900, Sobic.005G149300, Sobic.004G025400, Sobic.002G167100, Sobic.003G321900, Sobic.003G324100

This is the pathway phosphatidylglycerol biosynthesis II (non-plastidic)

Identifier: PWY4FS-8
Pathway class: Phosphatidylglycerol Biosynthesis
Sub-pathways: CDP-diacylglycerol biosynthesis I
Evidence in the reference record: computational

Summary (from the reference record of this pathway):
The biosynthesis of phosphatidylglycerol occurs at three subcellular locations, chloroplast, mitochondrion and ER. The chloroplastidic pathway (phosphatidylglycerol biosynthesis I (plastidic)) utilizes acyl-ACP as the acyl-donor [PMID 16774646], whereas the non-chloroplastidic pathway (depicted here) uses acyl-CoA as the acyl-donor.
